D-tagatose 6-phosphate degradation in Lactobacillus rodentium

Class: Carbohydrate metabolism. Proteins placed by automatic annotation (unreviewed entries).

Sub-pathway: D-glyceraldehyde 3-phosphate and glycerone phosphate from D-tagatose 6-phosphate
Step 1 of 2: tagatose-6-phosphate kinase (EC 2.7.1.144). Genes: lacC (LrDSM24759_00160, A0A2Z6TDR9)
  D-tagatofuranose 6-phosphate + ATP = D-tagatofuranose 1,6-bisphosphate + ADP + H(+) [RHEA:12420]
